Pathway: Flagellar assembly - Stieleria bergensis SV_7m_r
KEGG pathway sber02040
Organism: Stieleria bergensis SV_7m_r (Prokaryotes > Bacteria > Planctomycetota > Pirellulales)
The steps and any description are KEGG's general ones. This genome's genes are matched to them by orthology.
Only part of this genome's gene assignments is listed here.
Class: Cellular Processes > Cell motility

Genes
- rpoN (SV7mr_28180): RNA polymerase sigma-54 factor [K03092]
